Target: Stip1
Organism: Rattus norvegicus (translated from human by orthology)
Identifier: A0A8I6GI55

Regulation collected from pathway and interaction resources:
- Cdk1 (Cyclin-dependent kinase 1) inhibits Stip1 [REACH, SIGNOR, Sparser, iPTMnet; PMID 14754904, 27515256, 28559789, 31466231]
- Prnp (Major prion protein) activates Stip1 [HPRD, KEGG, SPIKE; PMID 12093732, 16713569]
- Csnk2a1 (Casein kinase II subunit alpha) acts on Stip1 [phosphoELM; PMID 11154072]
- Signalling regulators without a cited paper, each activates Stip1: A6HQ28, A6JH03, Nek2l1, Prkcz, Rps6ka4 [Wang]; Gss [KEGG]; Map4k2, Tnni3k [PhosphoNetworks, Wang]
- Hsf1 induces transcription of Stip1 [ENCODE-proximal, HOCOMOCO, JASPAR, ReMap, TRRUST, DoRothEA confidence B; PMID 20692357, 22669480]
- E2f4 regulates transcription of Stip1 [HTRIdb; PMID 17531812]
- Foxp3 regulates transcription of Stip1 [HTRIdb; PMID 20554955]
- Binding partners, no direction known: A0A8I5ZS45 [HINT, IntAct; PMID 21360678, 28330616]; Ccdc117 [HINT, IntAct, Lit-BM-17; PMID 33961781, 35271311, 25036637, 26186194]; Egfr [IntAct, Lit-BM-17; PMID 20029029, 31980649]; Hspa1a [HINT, HPRD; PMID 34937942, 10786835, 12161444]; Hspa8 [HINT, LMPID, Lit-BM-17; PMID 10567422, 11093761, 19586912, 35271311, 9774640, 11877417]; Irak1 [HINT, InnateDB; PMID 15647277, 32707033]; Nr3c1 [HINT, Lit-BM-17; PMID 24949977, 34937942]